# Vancomycin resistance - Pedobacter roseus
KEGG pathway proe01502
Organism: Pedobacter roseus (Prokaryotes > Bacteria > Bacteroidota > Pedobacter)
Genes are placed on KEGG's reference pathway by orthology. The organism may not use every step.
Class: Human Diseases > Drug resistance: antimicrobial

Vancomycin (VCM) is a glycopeptide antibiotic agent that inhibits the synthesis of peptidolgycan in the production of bacterial cell walls. It is active in most Gram-positive bacteria and acts by binding to the D-Ala-D-Ala C-terminus of pentapeptide, thus blocking the addition of subunits to the peptidoglycan backbone. The resistance to VCM was first described among enterococci in the late 1980s in Europe. Subsequently, vancomycin-resistant enteococci (VRE) have been observed in many countries. The genes encoding resistance are carried on plasmids that can tranfer themselves from cell to cell and on tranponsons that can jump from plamids to the chromosome. Up to now, at least six resistance operon types are characterized, namely VanA, VanB, VanC, VanD, VanE and VanG. The VanA and VanB operons are detected on plasmids or in the chromosome, whereas the rest are found in the chromosome. In addition, Streptomyces, which is non-pathogenic, non-glycopeptide-producing actinomycete, also shows high-level resistance to VCM. In Streptomyces, novel genes (vanK and vanJ) are characterized with no counterparts found in the resistance clusters of pathogenic bacteria. The expression of vancomycin resistance pathway is induced by the VanS-VanR two component system, and D-Ala-D-Lac or D-Ala-D-Ser dipsipeptides are formed in place of D-Ala-D-Ala dipeptide. Thus, VCM cannot bind to pentadepsipeptide[D-Lac] or pentadepsipeptide[D-Ser]. The D-Ala-D-Lac variation shows high levels of resistance to VCM, especially in VanA type, wheras the D-Ala-D-Ser variation shows low levels of resistance. The modified pepidoglycan can interact with cross-linking enzymes (PBPs), thus cell wall is successfully formed.

Genes:
- H9L23_22500: M15 family metallopeptidase [K08641; EC 3.4.13.22]
- H9L23_09590: D-alanine--D-alanine ligase [K01921; EC 6.3.2.4]
- H9L23_05885: bifunctional UDP-N-acetylmuramoyl-tripeptide:D-alanyl-D-alanine ligase/alanine racemase [K01798; EC 5.1.1.1, 6.3.2.10]
- H9L23_21770: UDP-N-acetylmuramoyl-tripeptide--D-alanyl-D-alanine ligase [K01929; EC 6.3.2.10]
- H9L23_02865: phospho-N-acetylmuramoyl-pentapeptide-transferase [K01000; EC 2.7.8.13]
- murG (H9L23_02880): undecaprenyldiphospho-muramoylpentapeptide beta-N-acetylglucosaminyltransferase [K02563; EC 2.4.1.227]
